# Lipoic acid metabolism - Hymenobacter cellulosilyticus
KEGG pathway hcu00785
Organism: Hymenobacter cellulosilyticus (Prokaryotes > Bacteria > Bacteroidota > Hymenobacter)
Projected from a reference pathway through KEGG orthologs, so not all of it need apply to this organism.
Class: Metabolism > Metabolism of cofactors and vitamins

## Lipoic acid biosynthesis, plants and bacteria, octanoyl-ACP => dihydrolipoyl-E2/H (module M00881, complete in this genome)
(1) Octanoyl-[acp] => [Lipoyl-carrier protein E2]-N6-octanoyl-L-lysine. Octanoyl-[acp] + Lipoyl-carrier protein E2 <=> [Lipoyl-carrier protein E2]-N6-octanoyl-L-lysine + Acyl-carrier protein (R12427, EC 2.3.1.181). Catalysed by lipoyl(octanoyl) transferase: lipB (MUN79_07085).
(2) [Lipoyl-carrier protein E2]-N6-octanoyl-L-lysine => Enzyme N6-(dihydrolipoyl)lysine. [Lipoyl-carrier protein E2]-N6-octanoyl-L-lysine + [Fe-S] cluster scaffold protein carrying a [4Fe-4S]2+ cluster + 2 S-Adenosyl-L-methionine + 2 Reduced [2Fe-2S] ferredoxin + 8 H+ <=> Enzyme N6-(dihydrolipoyl)lysine + [Fe-S] cluster scaffold protein + 2 Hydrogen sulfide + 4 Fe2+ + 2 L-Methionine + 2 5'-Deoxyadenosine + 2 Oxidized [2Fe-2S] ferredoxin (R12423, EC 2.8.1.8). Catalysed by lipoyl synthase: lipA (MUN79_02635).
(3) From the substrate of step 1: Octanoyl-[acp] => [Glycine cleavage system H]-N6-octanoyl-L-lysine. Octanoyl-[acp] + Glycine cleavage system H <=> [Glycine cleavage system H]-N6-octanoyl-L-lysine + Acyl-carrier protein (R12428, EC 2.3.1.181). Catalysed by lipoyl(octanoyl) transferase: lipB.
(4) [Glycine cleavage system H]-N6-octanoyl-L-lysine => Dihydrolipoylprotein. [Glycine cleavage system H]-N6-octanoyl-L-lysine + [Fe-S] cluster scaffold protein carrying a [4Fe-4S]2+ cluster + 2 S-Adenosyl-L-methionine + 2 Reduced [2Fe-2S] ferredoxin + 8 H+ <=> Dihydrolipoylprotein + [Fe-S] cluster scaffold protein + 2 Hydrogen sulfide + 4 Fe2+ + 2 L-Methionine + 2 5'-Deoxyadenosine + 2 Oxidized [2Fe-2S] ferredoxin (R12424, EC 2.8.1.8). Catalysed by lipoyl synthase: lipA.

## Glycine cleavage system (module M00621, partly present)
(1) Glycine + Lipoylprotein <=> [Protein]-S8-aminomethyldihydrolipoyllysine + CO2 (R03425, EC 1.4.4.2). Catalysed by glycine cleavage system P protein (glycine dehydrogenase): gcvP (MUN79_02620).
(2) [Protein]-S8-aminomethyldihydrolipoyllysine + Tetrahydrofolate <=> Dihydrolipoylprotein + 5,10-Methylenetetrahydrofolate + Ammonia. Reaction R04125. No gene is listed for this step.
(3) Dihydrolipoylprotein <=> Lipoylprotein. Dihydrolipoylprotein + NAD+ <=> Lipoylprotein + NADH + H+ (R03815, EC 1.8.1.4). Catalysed by dihydrolipoyl dehydrogenase: lpdA (MUN79_12890).
(4) From the substrate of step 2: Glycine + Tetrahydrofolate => Ammonia + 5,10-Methylenetetrahydrofolate. Glycine + Tetrahydrofolate + NAD+ <=> 5,10-Methylenetetrahydrofolate + Ammonia + CO2 + NADH + H+ (R01221, EC 1.4.1.27). Catalysed by glycine cleavage system P protein (glycine dehydrogenase): gcvP; dihydrolipoyl dehydrogenase: lpdA; glycine cleavage system H protein: gcvH (MUN79_01230).

## Further reactions
Enzyme N6-(dihydrolipoyl)lysine <=> Enzyme N6-(lipoyl)lysine. Enzyme N6-(dihydrolipoyl)lysine + NAD+ <=> Enzyme N6-(lipoyl)lysine + NADH + H+ (R07618, EC 1.8.1.4). Catalysed by dihydrolipoyl dehydrogenase: lpdA.
2-Oxoglutarate + Thiamin diphosphate => 3-Carboxy-1-hydroxypropyl-ThPP. 2-Oxoglutarate + Thiamin diphosphate <=> 3-Carboxy-1-hydroxypropyl-ThPP + CO2 (R00621, EC 1.2.4.2). Catalysed by 2-oxoglutarate dehydrogenase E1 component: MUN79_02545.
3-Carboxy-1-hydroxypropyl-ThPP + Enzyme N6-(lipoyl)lysine <=> [Dihydrolipoyllysine-residue succinyltransferase] S-succinyldihydrolipoyllysine + Thiamin diphosphate (R03316, EC 1.2.4.2). Catalysed by 2-oxoglutarate dehydrogenase E1 component: MUN79_02545.
Links Thiamin diphosphate + 3-Methyl-2-oxobutanoic acid and 2-Methyl-1-hydroxypropyl-ThPP. 3-Methyl-2-oxobutanoic acid + Thiamin diphosphate <=> 2-Methyl-1-hydroxypropyl-ThPP + CO2 (R07599, EC 1.2.4.4). Catalysed by 2-oxoisovalerate dehydrogenase E1 component subunit alpha: MUN79_20455; 2-oxoisovalerate dehydrogenase E1 component subunit beta: MUN79_20450; 2-oxoisovalerate dehydrogenase E1 component: MUN79_02670.
Links 2-Methyl-1-hydroxypropyl-ThPP + Enzyme N6-(lipoyl)lysine and Thiamin diphosphate + [Dihydrolipoyllysine-residue (2-methylpropanoyl)transferase] S-(2-methylpropanoyl)dihydrolipoyllysine. 2-Methyl-1-hydroxypropyl-ThPP + Enzyme N6-(lipoyl)lysine <=> [Dihydrolipoyllysine-residue (2-methylpropanoyl)transferase] S-(2-methylpropanoyl)dihydrolipoyllysine + Thiamin diphosphate (R07600, EC 1.2.4.4). Catalysed by 2-oxoisovalerate dehydrogenase E1 component subunit alpha: MUN79_20455; 2-oxoisovalerate dehydrogenase E1 component subunit beta: MUN79_20450; 2-oxoisovalerate dehydrogenase E1 component: MUN79_02670.
Links Thiamin diphosphate + 4-Methyl-2-oxopentanoate and 3-Methyl-1-hydroxybutyl-ThPP. 4-Methyl-2-oxopentanoate + Thiamin diphosphate <=> 3-Methyl-1-hydroxybutyl-ThPP + CO2 (R07601, EC 1.2.4.4). Catalysed by 2-oxoisovalerate dehydrogenase E1 component subunit alpha: MUN79_20455; 2-oxoisovalerate dehydrogenase E1 component subunit beta: MUN79_20450; 2-oxoisovalerate dehydrogenase E1 component: MUN79_02670.
Links 3-Methyl-1-hydroxybutyl-ThPP + Enzyme N6-(lipoyl)lysine and Thiamin diphosphate + [Dihydrolipoyllysine-residue (2-methylpropanoyl)transferase] S-(3-methylbutanoyl)dihydrolipoyllysine. 3-Methyl-1-hydroxybutyl-ThPP + Enzyme N6-(lipoyl)lysine <=> [Dihydrolipoyllysine-residue (2-methylpropanoyl)transferase] S-(3-methylbutanoyl)dihydrolipoyllysine + Thiamin diphosphate (R07602, EC 1.2.4.4). Catalysed by 2-oxoisovalerate dehydrogenase E1 component subunit alpha: MUN79_20455; 2-oxoisovalerate dehydrogenase E1 component subunit beta: MUN79_20450; 2-oxoisovalerate dehydrogenase E1 component: MUN79_02670.
Links Thiamin diphosphate + (S)-3-Methyl-2-oxopentanoic acid and 2-Methyl-1-hydroxybutyl-ThPP. (S)-3-Methyl-2-oxopentanoic acid + Thiamin diphosphate <=> 2-Methyl-1-hydroxybutyl-ThPP + CO2 (R07603, EC 1.2.4.4). Catalysed by 2-oxoisovalerate dehydrogenase E1 component subunit alpha: MUN79_20455; 2-oxoisovalerate dehydrogenase E1 component subunit beta: MUN79_20450; 2-oxoisovalerate dehydrogenase E1 component: MUN79_02670.
Links 2-Methyl-1-hydroxybutyl-ThPP + Enzyme N6-(lipoyl)lysine and Thiamin diphosphate + [Dihydrolipoyllysine-residue (2-methylpropanoyl)transferase] S-(2-methylbutanoyl)dihydrolipoyllysine. 2-Methyl-1-hydroxybutyl-ThPP + Enzyme N6-(lipoyl)lysine <=> [Dihydrolipoyllysine-residue (2-methylpropanoyl)transferase] S-(2-methylbutanoyl)dihydrolipoyllysine + Thiamin diphosphate (R07604, EC 1.2.4.4). Catalysed by 2-oxoisovalerate dehydrogenase E1 component subunit alpha: MUN79_20455; 2-oxoisovalerate dehydrogenase E1 component subunit beta: MUN79_20450; 2-oxoisovalerate dehydrogenase E1 component: MUN79_02670.
[Dihydrolipoyllysine-residue succinyltransferase] S-glutaryldihydrolipoyllysine => Enzyme N6-(dihydrolipoyl)lysine + Glutaryl-CoA. Glutaryl-CoA + Enzyme N6-(dihydrolipoyl)lysine <=> CoA + [Dihydrolipoyllysine-residue succinyltransferase] S-glutaryldihydrolipoyllysine (R02571, EC 2.3.1.61). Catalysed by 2-oxoglutarate dehydrogenase E2 component (dihydrolipoamide succinyltransferase): MUN79_18310.
[Dihydrolipoyllysine-residue succinyltransferase] S-succinyldihydrolipoyllysine => Succinyl-CoA + Enzyme N6-(dihydrolipoyl)lysine. Succinyl-CoA + Enzyme N6-(dihydrolipoyl)lysine <=> CoA + [Dihydrolipoyllysine-residue succinyltransferase] S-succinyldihydrolipoyllysine (R02570, EC 2.3.1.61). Catalysed by 2-oxoglutarate dehydrogenase E2 component (dihydrolipoamide succinyltransferase): MUN79_18310.

## Modules complete in this genome
Lipoic acid biosynthesis, plants and bacteria, octanoyl-ACP => dihydrolipoyl-E2/H (M00881)
